KDO(2)-lipid A biosynthesis in Parahaliea aestuarii

Class: Glycolipid biosynthesis. Proteins placed by automatic annotation (unreviewed entries).

Other members. Genes: acpP (FVW59_13020, A0A5C8ZV25)
